RLN3
Organism: Macaca mulatta

Receptors in cell-cell communication lists:
1. GPR135: listed by ConnectomeDB2025; inferred from the human pair; PMID 14522968
2. RXFP1: listed by ConnectomeDB2025; inferred from the human pair; PMID 12506116, 16411781
3. RXFP2: listed by ConnectomeDB2025; inferred from the human pair; PMID 16411781
4. RXFP3: listed by ConnectomeDB2025; inferred from the human pair; PMID 15367576, 16411781
5. RXFP4: listed by ConnectomeDB2025; inferred from the human pair; PMID 14522967, 15367576